Organism: Asparagus officinalis
Source: MapMan bin assignment (PLAZA 5.0)

Genes assigned to this bin (4):
evm.TU.AsparagusV1_01.2126.V1.1, evm.TU.AsparagusV1_01.305.V1.1, evm.TU.AsparagusV1_05.2668.V1.1, evm.TU.AsparagusV1_08.327.V1.1

MapMan bin: Cellular respiration > glycolysis > cytosolic glycolysis > phosphofructokinase activities > ATP-dependent phosphofructokinase
Identifier: 2.1.1.1.1
Parent bin: Cellular respiration > glycolysis > cytosolic glycolysis > phosphofructokinase activities
